Organism: Lotus japonicus
Source: MapMan bin assignment (PLAZA 5.0)

Genes assigned to this bin (1):
- Lj2g0008301

MapMan bin: RNA biosynthesis > transcriptional regulation > transcription factor (HRT)
Identifier: 15.5.40
Parent bin: RNA biosynthesis > transcriptional regulation
